Inositol phosphate metabolism in Erysipelotrichaceae bacterium 6 1 45
Subsystem of AGORA2 Erysipelotrichaceae bacterium 6 1 45, a genome-scale metabolic model of Erysipelotrichaceae bacterium 6 1 45, version 2.01. It holds 4 reactions and 3 genes.

1. Myo-Inositol 1-Phosphatase (MI1PP), EC 3.1.3.25
   H2O + 1D-myo-inositol 1-phosphate(2-) => myo-inositol + phosphate  (cytosol)
   Genes: HMPREF0981_RS11795

2. inositol 2 dehydrogenase (INS2D), EC 1.1.1.18
   myo-inositol + NAD+ => 2-Inosose + H+ + NADH  (cytosol)
   Genes: HMPREF0981_RS03355 or HMPREF0981_RS14660

3. Myo-Inositol 3-Phosphatase (MI3PP), EC 3.1.3.25
   H2O + 1D-myo-inositol 3-phosphate(2-) => myo-inositol + phosphate  (cytosol)
   Genes: HMPREF0981_RS11795

4. Myo-Inositol 4-Phosphatase (MI4PP), EC 3.1.3.25
   H2O + 1D-myo-inositol 4-phosphate(2-) => myo-inositol + phosphate  (cytosol)
   Genes: HMPREF0981_RS11795

Genes: HMPREF0981_RS03355, HMPREF0981_RS14660, HMPREF0981_RS11795